Organism: Mus musculus (translated from human by orthology)
Evidence: text mining, prediction, high-throughput screens or automatic expansion of pathway diagrams; not curated as such by hand

Text-mined or predicted regulation:
Transcription factors without a cited paper, each regulates transcription of [this gene product]: Cebpa, Fos, Foxa1, Foxp1, Gata2, Gata3, Hnf4a, Mitf, Tfap2c [PAZAR, DoRothEA confidence D]; Foxj2, Foxp2, Mnt, Mxi1, Six5 [ReMap, DoRothEA confidence D]

Target: Pomt2
Identifier: Q8BGQ4
Protein name: Protein O-mannosyl-transferase 2